RNA degradation - Macaca fascicularis (crab-eating macaque)
KEGG pathway mcf03018
Organism: Macaca fascicularis (crab-eating macaque) (Eukaryotes > Animals > Mammals > Primates)
Derived from the reference map by orthology, which does not show that the pathway is active here.
Class: Genetic Information Processing > Folding, sorting and degradation

The correct processing, quality control and turnover of cellular RNA molecules are critical to many aspects in the expression of genetic information. In eukaryotes, two major pathways of mRNA decay exist and both pathways are initiated by poly(A) shortening of the mRNA. In the 5' to 3' pathway, this is followed by decapping which then permits the 5' to 3' exonucleolytic degradation of transcripts. In the 3' to 5' pathway, the exosome, a large multisubunit complex, plays a key role. The exosome exists in archaeal cells, too. In bacteria, endoribonuclease E, a key enzyme involved in RNA decay and processing, organizes a protein complex called degradosome. RNase E or R interacts with the phosphate-dependent exoribonuclease polynucleotide phosphorylase, DEAD-box helicases, and additional factors in the RNA-degrading complex.

## Interactions and regulation (reference wiring, genes placed by orthology)
- Key: -> activation, -| inhibition, => induced expression, =| repressed expression, --- binding, -+- dissociation, ..> indirect effect, -/- lost interaction, ... state change.
- PAN2 --- PAN3
- PABPC5 group (PABPC5, PABPC3, PABPC4L, PABPC4, PABPC1, PABPC1L, 135969311 [PABPC], 135969312 [PABPC]) --- TOB2 group (TOB2, BTG1, BTG4, TOB1, BTG3, BTG2)
- PABPC5 group -> PAN3 (binding/association)
- PABPC5 group -> CNOT7/CNOT8

## Genes
- PFKP (102125557): ATP-dependent 6-phosphofructokinase, platelet type isoform X5 [K00850; EC 2.7.1.11]
- PFKL (102130836): ATP-dependent 6-phosphofructokinase, liver type isoform X1 [K00850; EC 2.7.1.11]
- PFKM (102137352): ATP-dependent 6-phosphofructokinase, muscle type isoform X1 [K00850; EC 2.7.1.11]
- 102140005: ATP-dependent 6-phosphofructokinase, platelet type-like isoform X1 [K00850; EC 2.7.1.11]
- PNPT1 (102131530): polyribonucleotide nucleotidyltransferase 1, mitochondrial isoform X1 [K00962; EC 2.7.7.8]
- PNLDC1 (102118442): poly(A)-specific ribonuclease PNLDC1 isoform X5 [K01148; EC 3.1.13.4]
- PARN (102119460): poly(A)-specific ribonuclease PARN isoform X1 [K01148; EC 3.1.13.4]
- ENO1 (101865076): alpha-enolase isoform X2 [K01689; EC 4.2.1.11]
- 102130971: alpha-enolase-like [K01689; EC 4.2.1.11]
- ENO2 (102131754): gamma-enolase [K01689; EC 4.2.1.11]
- ENO3 (102139551): beta-enolase isoform X1 [K01689; EC 4.2.1.11]
- TENT4A (102127649): terminal nucleotidyltransferase 4A isoform X2 [K03514; EC 2.7.7.19]
- TENT4B (102143902): terminal nucleotidyltransferase 4B isoform X1 [K03514; EC 2.7.7.19]
- EXOSC9 (102123036): exosome complex component RRP45 [K03678]
- EXOSC2 (102116425): exosome complex component RRP4 [K03679]
- HSPA9 (101866201): stress-70 protein, mitochondrial [K04043]
- HSPD1 (101926186): 60 kDa heat shock protein, mitochondrial [K04077; EC 5.6.1.7]
- 102121908: 60 kDa heat shock protein, mitochondrial-like [K04077; EC 5.6.1.7]
- EXOSC1 (102123483): exosome complex component CSL4 [K07573]
- CNOT4 (102135531): CCR4-NOT transcription complex subunit 4 isoform X1 [K10643; EC 2.3.2.27]
- EXOSC4 (102144723): exosome complex component RRP41 [K11600]
- PAN2 (101864913): PAN2-PAN3 deadenylation complex catalytic subunit PAN2 isoform X1 [K12571; EC 3.1.13.4]
- PAN3 (102142167): PAB-dependent poly(A)-specific ribonuclease subunit 3 [K12572]
- CNOT3 (102124429): CCR4-NOT transcription complex subunit 3 [K12580]
- CNOT7 (101866511): CCR4-NOT transcription complex subunit 7/8 [K12581]
- CNOT8 (102135580): CCR4-NOT transcription complex subunit 7/8 [K12581]
- DCPS (102120410): LOW QUALITY PROTEIN: m7GpppX diphosphatase [K12584; EC 3.6.1.59]
- DIS3 (102140984): exosome complex exonuclease DIS3/RRP44 [K12585; EC 3.1.13.-]
- EXOSC8 (102136151): exosome complex component RRP43 [K12586]
- EXOSC6 (102137221): exosome complex component MTR3 [K12587]
- EXOSC7 (102127831): exosome complex component RRP42 [K12589]
- EXOSC5 (102133515): exosome complex component RRP46 [K12590]
- EXOSC10 (101864930): exosome complex exonuclease RRP6 [K12591; EC 3.1.13.-]
- C1D (102141054): exosome complex protein LRP1 [K12592]
- MPHOSPH6 (102120105): M-phase phosphoprotein 6, animal type [K12593]
- ZCCHC7 (102114776): protein AIR1/2 [K12597]
- MTREX (102145811): exosome RNA helicase MTR4 isoform X1 [K12598; EC 5.6.2.6]
- SKIC2 (101925303): superkiller complex protein 2 isoform X1 [K12599; EC 5.6.2.6]
- SKIC3 (102133185): superkiller protein 3 [K12600]
- SKIC8 (102141076): WD repeat-containing protein 61 [K12602]
- CNOT6 (102121928): CCR4-NOT transcription complex subunit 6 isoform X2 [K12603; EC 3.1.13.4]
- CNOT6L (102122150): CCR4-NOT transcription complex subunit 6-like isoform X8 [K12603; EC 3.1.13.4]
- CNOT1 (102120215): CCR4-NOT transcription complex subunit 1 [K12604]
- CNOT2 (102147019): CCR4-NOT transcription complex subunit 2 [K12605]
- CNOT9 (101866077): CCR4-NOT transcription complex subunit 9 [K12606]
- CNOT10 (101865884): CCR4-NOT transcription complex subunit 10 [K12607]
- DCP1A (101926710): mRNA-decapping enzyme 1A [K12610; EC 3.-.-.-]
- DCP1B (102138473): mRNA-decapping enzyme 1B [K12611; EC 3.-.-.-]
- DCP2 (102131910): m7GpppN-mRNA hydrolase isoform X1 [K12613; EC 3.6.1.62]
- DDX6 (101926104): probable ATP-dependent RNA helicase DDX6 [K12614; EC 5.6.2.7]
- EDC3 (101926635): enhancer of mRNA-decapping protein 3 [K12615]
- EDC4 (102121750): enhancer of mRNA-decapping protein 4 [K12616]
- PATL1 (102137519): DNA topoisomerase 2-associated protein PAT1 [K12617]
- XRN1 (101926618): 5'-3' exoribonuclease 1 [K12618; EC 3.1.13.-]
- XRN2 (102134671): 5'-3' exoribonuclease 2 isoform X1 [K12619; EC 3.1.13.-]
- LSM1 (101866904): U6 snRNA-associated Sm-like protein LSm1 [K12620]
- LSM2 (102144654): U6 snRNA-associated Sm-like protein LSm2 isoform X1 [K12621]
- LSM3 (102146040): U6 snRNA-associated Sm-like protein LSm3 [K12622]
- LSM4 (102115467): U6 snRNA-associated Sm-like protein LSm4 [K12623]
- LSM5 (102123507): U6 snRNA-associated Sm-like protein LSm5 isoform X2 [K12624]
- 123573880: U6 snRNA-associated Sm-like protein LSm5 [K12624]
- LSM6 (102141461): U6 snRNA-associated Sm-like protein LSm6 [K12625]
- LSM7 (102145754): U6 snRNA-associated Sm-like protein LSm7 [K12626]
- LSM8 (101865271): LSM8 homolog, U6 small nuclear RNA associated [K12627]
- PABPC5 (101926560): polyadenylate-binding protein 5 [K13126]
- PABPC3 (102123209): polyadenylate-binding protein 3 [K13126]
- PABPC4L (102127139): polyadenylate-binding protein 4-like [K13126]
- PABPC4 (102134259): polyadenylate-binding protein 4 isoform X2 [K13126]
- PABPC1 (102146360): polyadenylate-binding protein 1 [K13126]
- PABPC1L (135965658): polyadenylate-binding protein 1-like isoform X1 [K13126]
- 135969311: polyadenylate-binding protein 1-like 2 [K13126]
- 135969312: polyadenylate-binding protein 1-like 2 [K13126]
- DHX36 (101865470): ATP-dependent DNA/RNA helicase DHX36 isoform X1 [K14442; EC 5.6.2.6]
- TOB2 (101865972): protein Tob/BTG [K14443]
- BTG1 (102115880): protein Tob/BTG [K14443]
- BTG4 (102118373): protein Tob/BTG [K14443]
- TOB1 (102120173): protein Tob/BTG [K14443]
- BTG3 (102138096): protein Tob/BTG [K14443]
- BTG2 (102141340): protein Tob/BTG [K14443]
- 101865654: U8 snoRNA-decapping enzyme [K16855; EC 3.6.1.62, 3.6.1.64]
- 102141246: U8 snoRNA-decapping enzyme-like isoform X2 [K16855; EC 3.6.1.62, 3.6.1.64]
- DIS3L (102137900): DIS3-like exonuclease 1 [K18681; EC 3.1.13.-]
